Organism: Sneathia vaginalis SN35, genome GCF_000973085.1 (Fusobacteriota); 30 of 67 orthologous groups of one pathway present.

- DusA, tRNA-dihydrouridine synthase (COG0042; EC 1.3.1.91): VC03_RS04810 (WP_046328912.1, 297 aa), VC03_RS04825 (WP_046328915.1, 314 aa)
  (1) 5,6-dihydrouridine(20) in tRNA + NADP(+) = uridine(20) in tRNA + NADPH + H(+). (2) 5,6-dihydrouridine(20) in tRNA + NAD(+) = uridine(20) in tRNA + NADH + H(+)
- MiaA, tRNA A37 N6-isopentenylltransferase MiaA (COG0324; EC 2.5.1.75): VC03_RS01875 (WP_046329238.1, 283 aa)
  adenosine(37) in tRNA + dimethylallyl diphosphate = N(6)-dimethylallyladenosine(37) in tRNA + diphosphate
- TsaB, tRNA A37 threonylcarbamoyladenosine modification protein TsaB (COG1214): VC03_RS06715 (WP_046329012.1, 223 aa)
- TsaC, tRNA A37 threonylcarbamoyladenosine synthetase subunit TsaC/SUA5/YrdC (COG0009; EC 2.7.7.87): VC03_RS02395 (WP_046328504.1, 198 aa)
  L-threonine + hydrogencarbonate + ATP = L-threonylcarbamoyladenylate + diphosphate + H2O
- TsaD, tRNA A37 threonylcarbamoyltransferase TsaD (COG0533; EC 2.3.1.234): VC03_RS06095 (WP_046329143.1, 334 aa)
  L-threonylcarbamoyladenylate + adenosine(37) in tRNA = N(6)-L-threonylcarbamoyladenosine(37) in tRNA + AMP + H(+)
- TsaE, tRNA A37 threonylcarbamoyladenosine biosynthesis protein TsaE (COG0802): VC03_RS05370 (WP_046329011.1, 161 aa)
- TcdA, tRNA A37 threonylcarbamoyladenosine dehydratase (COG1179): VC03_RS03255 (WP_046328649.1, 224 aa)
- Trm11, tRNA G10 N-methylase Trm11 (COG1041; EC 2.1.1.214): VC03_RS04580 (WP_046328870.1, 247 aa)
  guanosine(10) in tRNA + S-adenosyl-L-methionine = N(2)-methylguanosine(10) in tRNA + S-adenosyl-L-homocysteine + H(+)
- TrmB, tRNA G46 N7-methylase TrmB (COG0220; EC 2.1.1.33): VC03_RS04960 (WP_052727710.1, 231 aa)
  guanosine(46) in tRNA + S-adenosyl-L-methionine = N(7)-methylguanosine(46) in tRNA + S-adenosyl-L-homocysteine
- TrmD, tRNA G37 N-methylase TrmD (COG0336; EC 2.1.1.228): VC03_RS00950 (WP_046328261.1, 240 aa)
  guanosine(37) in tRNA + S-adenosyl-L-methionine = N(1)-methylguanosine(37) in tRNA + S-adenosyl-L-homocysteine + H(+)
- MnmA, tRNA U34 2-thiouridine synthase MnmA/TrmU, contains the PP-loop ATPase domain (COG0482; EC 2.8.1.13): VC03_RS00900 (WP_046328251.1, 360 aa), VC03_RS06135 (WP_046329149.1, 345 aa)
  S-sulfanyl-L-cysteinyl-[protein] + uridine(34) in tRNA + AH2 + ATP = 2-thiouridine(34) in tRNA + L-cysteinyl-[protein] + A + AMP + diphosphate + H(+)
- MnmE, tRNA U34 5-carboxymethylaminomethyl modifying GTPase MnmE/TrmE (COG0486): VC03_RS06460 (WP_046329202.1, 452 aa)
- MnmG, tRNA U34 5-carboxymethylaminomethyl modifying enzyme MnmG/GidA (COG0445): VC03_RS01275 (WP_046328313.1, 620 aa), VC03_RS05655 (WP_046329062.1, 629 aa)
- PcnB, tRNA nucleotidyltransferase/poly(A) polymerase (COG0617; EC 2.7.7.72): VC03_RS00925 (WP_046328256.1, 568 aa)
  a tRNA precursor + 2 CTP + ATP = a tRNA with a 3' CCA end + 3 diphosphate
- QueA, S-adenosylmethionine:tRNA-ribosyltransferase-isomerase (queuine synthetase) (COG0809; EC 2.4.99.17): VC03_RS03175 (WP_046328635.1, 343 aa)
  7-aminomethyl-7-carbaguanosine(34) in tRNA + S-adenosyl-L-methionine = epoxyqueuosine(34) in tRNA + adenine + L-methionine + 2 H(+)
- QueE, 7-carboxy-7-deazaguanine synthase NrdG/QueE (COG0602; EC:4.3.99.3): VC03_RS04250 (WP_046328813.1, 188 aa)
  6-carboxy-5,6,7,8-tetrahydropterin + H(+) = 7-carboxy-7-carbaguanine + NH4(+)
- SpoU, tRNA G18 (ribose-2'-O)-methylase SpoU (COG0566; EC 2.1.1.34): VC03_RS00975 (WP_046329223.1, 258 aa), VC03_RS05100 (WP_046328960.1, 238 aa)
  guanosine(18) in tRNA + S-adenosyl-L-methionine = 2'-O-methylguanosine(18) in tRNA + S-adenosyl-L-homocysteine + H(+)
- RluF, tRNA(Tyr)-35 pseudouridylate synthase RluF (COG1187): VC03_RS03290 (WP_046328655.1, 232 aa), VC03_RS06320 (WP_046329182.1, 229 aa)
- Tgt, Queuine/archaeosine tRNA-ribosyltransferase (COG0343; EC 2.4.2.29): VC03_RS02680 (WP_046328551.1, 382 aa)
  7-aminomethyl-7-carbaguanine + guanosine(34) in tRNA = 7-aminomethyl-7-carbaguanosine(34) in tRNA + guanine
- TilS, tRNA(Ile)-lysidine synthase TilS/MesJ or tRNA-C32 2-thiocytidine synthase TtcA (COG0037; EC 6.3.4.19;EC 2.8.1.-): VC03_RS01965 (WP_046328433.1, 272 aa), VC03_RS03910 (WP_046328759.1, 377 aa), VC03_RS06240 (WP_046329168.1, 270 aa)
  cytidine(34) in tRNA(Ile2) + L-lysine + ATP = lysidine(34) in tRNA(Ile2) + AMP + diphosphate + H(+)
- TmcAL, tRNA(Met) C34-N4-acetylcytidine synthase TmcAL (COG1323; EC 6.3.4.-): VC03_RS03870 (WP_046328751.1, 354 aa)
- Trm4, tRNA-C34 or C48 C5-methylase Trm4/Trm9 (COG0144; EC:2.1.1.229;EC 2.1.1.-): VC03_RS00920 (WP_046328255.1, 428 aa)
  5-(carboxymethyl)uridine(34) in tRNA + S-adenosyl-L-methionine = 5-(2-methoxy-2-oxoethyl)uridine(34) in tRNA + S-adenosyl-L-homocysteine
- TrmA, tRNA/tmRNA/rRNA uracil-C5-methylase, TrmA/RlmC/RlmD family (COG2265; EC 2.1.1.35;EC 2.1.1.189;EC 2.1.1.190): VC03_RS02100 (WP_046328453.1, 461 aa), VC03_RS02535 (WP_046328526.1, 452 aa)
  uridine(54) in tRNA + S-adenosyl-L-methionine = 5-methyluridine(54) in tRNA + S-adenosyl-L-homocysteine + H(+); uridine(747) in 23S rRNA + S-adenosyl-L-methionine = 5-methyluridine(747) in 23S rRNA + S-adenosyl-L-homocysteine + H(+); uridine(1939) in 23S rRNA + S-adenosyl-L-methionine = 5-methyluridine(1939) in 23S rRNA + S-adenosyl-L-homocysteine + H(+)
- CmoM, tRNA-U34 5-carboxymethoxyuridine methylase CmoM (COG2227; EC:2.1.1.-): VC03_RS01425 (WP_046328340.1, 229 aa)
- TapT, tRNA-U47 aminocarboxypropyltransferase TapT (COG1187; EC:2.5.1.25): VC03_RS03290 (WP_046328655.1, 232 aa), VC03_RS06320 (WP_046329182.1, 229 aa)
  a uridine in tRNA + S-adenosyl-L-methionine = a 3-[(3S)-3-amino-3-carboxypropyl]uridine in tRNA + S-methyl-5'-thioadenosine + H(+)
- TrmL, tRNA(Leu) C34 or U34 (ribose-2'-O)-methylase TrmL, contains SPOUT domain (COG0219; EC 2.1.1.207): VC03_RS04275 (WP_046328818.1, 152 aa)
  (1) cytidine(34) in tRNA + S-adenosyl-L-methionine = 2'-O-methylcytidine(34) in tRNA + S-adenosyl-L-homocysteine + H(+). (2) 5-carboxymethylaminomethyluridine(34) in tRNA(Leu) + S-adenosyl-L-methionine = 5-carboxymethylaminomethyl-2'-O-methyluridine(34) in tRNA(Leu) + S-adenosyl-L-homocysteine + H(+)
- TrmN6, tRNA1(Val) A37 N6-methylase TrmN6 (COG4123; EC 2.1.1.223): VC03_RS02090 (WP_046328452.1, 229 aa), VC03_RS03770 (WP_052727693.1, 192 aa)
  adenosine(37) in tRNA1(Val) + S-adenosyl-L-methionine = N(6)-methyladenosine(37) in tRNA1(Val) + S-adenosyl-L-homocysteine + H(+)
- TrmR, tRNA 5-hydroxyU34 O-methylase TrmR/YrrM (COG4122; EC 2.1.1.-): VC03_RS02435 (WP_046328510.1, 202 aa)
- TruA, tRNA-U38,U39,U40 pseudouridine synthase TruA (COG0101; EC 5.4.99.12): VC03_RS02375 (WP_046328500.1, 239 aa), VC03_RS03620 (WP_046329282.1, 272 aa)
  uridine(38/39/40) in tRNA = pseudouridine(38/39/40) in tRNA
- TruB, tRNA-U55 pseudouridine synthase TruB (COG0130; EC 5.4.99.25): VC03_RS03340 (WP_052727681.1, 286 aa)
  uridine(55) in tRNA = pseudouridine(55) in tRNA
Not found in this genome: MiaB (COG0621), MiaE (COG4445), Bud32 (COG3642), Pcc1 (COG2892), MnmC (COG4121), QueC (COG0603), QueD (COG0720), QueFC (COG0780), QueG (COG1600), CCA1 (COG1746), Cgi121 (COG1617), Gcd14 (COG2519), Pus10 (COG1258), SEN2 (COG1676), SelU (COG2603), TadA (COG0590), Tan1 (COG1818), Thg1 (COG4021), TiaS (COG1571), TmcA (COG1444), Trl1 (COG5324), Trm5 (COG2520), Trm7 (COG0293), TrmFO (COG1206), TrmJ (COG0565), Dcm (COG0270), CmoB (COG0500), TrmK (COG2384), TrmO (COG1720), TrmY (COG1901), Trm1 (COG1867), Trm10 (COG2419), Trm14 (COG0116), TruD (COG0585), Tyw1 (COG0731), Tyw3 (COG1590),  (COG2117)

Pathway or system: tRNA modification.
